# Base excision repair - Pseudodesulfovibrio methanolicus
KEGG pathway pmen03410
Organism: Pseudodesulfovibrio methanolicus (Prokaryotes > Bacteria > Thermodesulfobacteriota > Pseudodesulfovibrio)
Derived from the reference map by orthology, which does not show that the pathway is active here.
Only part of this genome's gene assignments is listed here.
Class: Genetic Information Processing > Replication and repair

[Genes]
* ligA (V8V93_10735): DNA ligase (NAD+) [K01972; EC 6.5.1.2]
* mutY (V8V93_13550): A/G-specific adenine glycosylase [K03575; EC 3.2.2.31]
* recJ (V8V93_08785): single-stranded-DNA-specific exonuclease [K07462; EC 3.1.-.-]
* mutM (V8V93_02100): formamidopyrimidine-DNA glycosylase [K10563; EC 3.2.2.23, 4.2.99.18]
* nth (V8V93_12920): endonuclease III [K10773; EC 3.2.2.-, 4.2.99.18]
